Organism: Brachypodium distachyon
Source: MapMan bin assignment (PLAZA 5.0)

Proteolytic component ClpP2 (1):
- LOC100834344 (ATP-dependent Clp protease proteolytic subunit-related protein 2, chloroplastic)

Chaperone component ClpX (4):
- LOC100824110 (CLP protease regulatory subunit CLPX1, mitochondrial)
- LOC100828675 (CLP protease regulatory subunit CLPX1, mitochondrial)
- LOC100828710 (CLP protease regulatory subunit CLPX1, mitochondrial)
- LOC100841212 (CLP protease regulatory subunit CLPX1, mitochondrial)

MapMan bin: Protein homeostasis > proteolysis > serine-type peptidase activities > mitochondrion Clp-type protease complex
Identifier: 19.4.2.8
Parent bin: Protein homeostasis > proteolysis > serine-type peptidase activities
Child terms with annotated genes: Protein homeostasis > proteolysis > serine-type peptidase activities > mitochondrion Clp-type protease complex > proteolytic component ClpP2 (1); Protein homeostasis > proteolysis > serine-type peptidase activities > mitochondrion Clp-type protease complex > chaperone component ClpX (4)
